UMP biosynthesis via de novo pathway in Cytophaga hutchinsonii ATCC 33406

Class: Pyrimidine metabolism. Proteins placed by automatic annotation (unreviewed entries).

Sub-pathway: (S)-dihydroorotate from bicarbonate
Step 1 of 3: carbamoyl-phosphate synthase (glutamine-hydrolyzing) (EC 6.3.5.5); glutaminase (EC 3.5.1.2). Genes: carA (CHU_3134, A0A6N4SV09)
  hydrogencarbonate + L-glutamine + 2 ATP + H2O = carbamoyl phosphate + L-glutamate + 2 ADP + phosphate + 2 H(+) [RHEA:18633]
  L-glutamine + H2O = L-glutamate + NH4(+) [RHEA:15889]

Sub-pathway: orotate from (S)-dihydroorotate (quinone route)
Step 1 of 1: dihydroorotate dehydrogenase (quinone) (EC 1.3.5.2). Genes: pyrD (CHU_2701, A0A6N4SU02)
  (S)-dihydroorotate + a quinone = orotate + a quinol [RHEA:30187]

Sub-pathway: UMP from orotate
Step 2 of 2: orotidine-5'-phosphate decarboxylase (EC 4.1.1.23). Genes: CHU_2698 (A0A6N4SU34)
  orotidine 5'-phosphate + H(+) = UMP + CO2 [RHEA:11596]
